A KEGG organism pathway
Organism: Corynebacterium kefirresidentii (Prokaryotes > Bacteria > Actinomycetota > Corynebacterium)
Projected from a reference pathway through KEGG orthologs, so not all of it need apply to this organism.

## Reactions
  UDP-N-acetyl-alpha-D-glucosamine => UDP-N-acetyl-3-(1-carboxyvinyl)-D-glucosamine. Phosphoenolpyruvate + UDP-N-acetyl-alpha-D-glucosamine <=> UDP-N-acetyl-3-(1-carboxyvinyl)-D-glucosamine + Orthophosphate (R00660, EC 2.5.1.7). Catalysed by UDP-N-acetylglucosamine 1-carboxyvinyltransferase: murA (I6I12_02975).
  UDP-N-acetyl-3-(1-carboxyvinyl)-D-glucosamine => UDP-N-acetylmuramate. UDP-N-acetylmuramate + NAD+ <=> UDP-N-acetyl-3-(1-carboxyvinyl)-D-glucosamine + NADH + H+ (R03191, EC 1.3.1.98). Catalysed by UDP-N-acetylmuramate dehydrogenase: I6I12_11450.
  UDP-N-acetylmuramate => UDP-N-acetylmuramoyl-L-alanine. ATP + UDP-N-acetylmuramate + L-Alanine <=> ADP + Orthophosphate + UDP-N-acetylmuramoyl-L-alanine (R03193, EC 6.3.2.8). Catalysed by UDP-N-acetylmuramate--alanine ligase: I6I12_04725.
  UDP-N-acetylmuramoyl-L-alanine => UDP-N-acetylmuramoyl-L-alanyl-D-glutamate. ATP + UDP-N-acetylmuramoyl-L-alanine + D-Glutamate <=> ADP + Orthophosphate + UDP-N-acetylmuramoyl-L-alanyl-D-glutamate (R02783, EC 6.3.2.9). Catalysed by UDP-N-acetylmuramoylalanine--D-glutamate ligase: I6I12_04710.
  UDP-N-acetylmuramoyl-L-alanyl-gamma-D-glutamyl-L-lysine + D-Alanyl-D-alanine => UDPMurNAc(oyl-L-Ala-D-gamma-Glu-L-Lys-D-Ala-D-Ala). ATP + UDP-N-acetylmuramoyl-L-alanyl-gamma-D-glutamyl-L-lysine + D-Alanyl-D-alanine <=> ADP + Orthophosphate + UDPMurNAc(oyl-L-Ala-D-gamma-Glu-L-Lys-D-Ala-D-Ala) (R04573, EC 6.3.2.10). Catalysed by UDP-N-acetylmuramoyl-tripeptide--D-alanyl-D-alanine ligase: I6I12_04700.
  UDPMurNAc(oyl-L-Ala-D-gamma-Glu-L-Lys-D-Ala-D-Ala) + di-trans,poly-cis-Undecaprenyl phosphate => MurAc(oyl-L-Ala-D-gamma-Glu-L-Lys-D-Ala-D-Ala)-diphospho-undecaprenol. UDPMurNAc(oyl-L-Ala-D-gamma-Glu-L-Lys-D-Ala-D-Ala) + di-trans,poly-cis-Undecaprenyl phosphate <=> UMP + MurAc(oyl-L-Ala-D-gamma-Glu-L-Lys-D-Ala-D-Ala)-diphospho-undecaprenol (R05629, EC 2.7.8.13). Catalysed by phospho-N-acetylmuramoyl-pentapeptide-transferase: I6I12_04705.
  MurAc(oyl-L-Ala-D-gamma-Glu-L-Lys-D-Ala-D-Ala)-diphospho-undecaprenol => Undecaprenyl-diphospho-N-acetylmuramoyl-(N-acetylglucosamine)-L-alanyl-gamma-D-glutamyl-L-lysyl-D-alanyl-D-alanine. MurAc(oyl-L-Ala-D-gamma-Glu-L-Lys-D-Ala-D-Ala)-diphospho-undecaprenol + UDP-N-acetyl-alpha-D-glucosamine <=> Undecaprenyl-diphospho-N-acetylmuramoyl-(N-acetylglucosamine)-L-alanyl-gamma-D-glutamyl-L-lysyl-D-alanyl-D-alanine + UDP (R05662, EC 2.4.1.227). Catalysed by UDP-N-acetylglucosamine--N-acetylmuramyl-(pentapeptide) pyrophosphoryl-undecaprenol N-acetylglucosamine transferase: murG (I6I12_04720).
  Undecaprenyl-diphospho-N-acetylmuramoyl-(N-acetylglucosamine)-L-alanyl-gamma-D-glutamyl-L-lysyl-D-alanyl-D-alanine => Undecaprenyl-diphospho-N-acetylmuramoyl-(N-acetylglucosamine)-L-alanyl-D-isoglutaminyl-L-lysyl-D-alanyl-D-alanine. ATP + Undecaprenyl-diphospho-N-acetylmuramoyl-(N-acetylglucosamine)-L-alanyl-gamma-D-glutamyl-L-lysyl-D-alanyl-D-alanine + Ammonia <=> ADP + Orthophosphate + Undecaprenyl-diphospho-N-acetylmuramoyl-(N-acetylglucosamine)-L-alanyl-D-isoglutaminyl-L-lysyl-D-alanyl-D-alanine (R05030, EC 6.3.5.13). Catalysed by lipid II isoglutaminyl synthase (glutamine-hydrolysing): I6I12_11815; lipid II isoglutaminyl synthase (glutamine-hydrolysing): I6I12_11810.
  UDP-N-acetylmuramoyl-L-alanyl-D-glutamate => UDP-N-acetylmuramoyl-L-alanyl-gamma-D-glutamyl-meso-2,6-diaminopimelate. ATP + UDP-N-acetylmuramoyl-L-alanyl-D-glutamate + meso-2,6-Diaminoheptanedioate <=> ADP + Orthophosphate + UDP-N-acetylmuramoyl-L-alanyl-gamma-D-glutamyl-meso-2,6-diaminopimelate (R02788, EC 6.3.2.13). Catalysed by UDP-N-acetylmuramoyl-L-alanyl-D-glutamate--2,6-diaminopimelate ligase: I6I12_04695.
  UDP-N-acetylmuramoyl-L-alanyl-gamma-D-glutamyl-meso-2,6-diaminopimelate + D-Alanyl-D-alanine => UDP-N-acetylmuramoyl-L-alanyl-D-glutamyl-6-carboxy-L-lysyl-D-alanyl-D-alanine. ATP + UDP-N-acetylmuramoyl-L-alanyl-gamma-D-glutamyl-meso-2,6-diaminopimelate + D-Alanyl-D-alanine <=> ADP + Orthophosphate + UDP-N-acetylmuramoyl-L-alanyl-D-glutamyl-6-carboxy-L-lysyl-D-alanyl-D-alanine (R04617, EC 6.3.2.10). Catalysed by UDP-N-acetylmuramoyl-tripeptide--D-alanyl-D-alanine ligase: I6I12_04700.
  UDP-N-acetylmuramoyl-L-alanyl-D-glutamyl-6-carboxy-L-lysyl-D-alanyl-D-alanine + di-trans,poly-cis-Undecaprenyl phosphate => Undecaprenyl-diphospho-N-acetylmuramoyl-L-alanyl-D-glutamyl-meso-2,6-diaminopimeloyl-D-alanyl-D-alanine. UDP-N-acetylmuramoyl-L-alanyl-D-glutamyl-6-carboxy-L-lysyl-D-alanyl-D-alanine + di-trans,poly-cis-Undecaprenyl phosphate <=> UMP + Undecaprenyl-diphospho-N-acetylmuramoyl-L-alanyl-D-glutamyl-meso-2,6-diaminopimeloyl-D-alanyl-D-alanine (R05630, EC 2.7.8.13). Catalysed by phospho-N-acetylmuramoyl-pentapeptide-transferase: I6I12_04705.
  Undecaprenyl-diphospho-N-acetylmuramoyl-L-alanyl-D-glutamyl-meso-2,6-diaminopimeloyl-D-alanyl-D-alanine => Undecaprenyl-diphospho-N-acetylmuramoyl-(N-acetylglucosamine)-L-alanyl-D-glutamyl-meso-2,6-diaminopimeloyl-D-alanyl-D-alanine. Undecaprenyl-diphospho-N-acetylmuramoyl-L-alanyl-D-glutamyl-meso-2,6-diaminopimeloyl-D-alanyl-D-alanine + UDP-N-acetyl-alpha-D-glucosamine <=> Undecaprenyl-diphospho-N-acetylmuramoyl-(N-acetylglucosamine)-L-alanyl-D-glutamyl-meso-2,6-diaminopimeloyl-D-alanyl-D-alanine + UDP (R05032, EC 2.4.1.227). Catalysed by UDP-N-acetylglucosamine--N-acetylmuramyl-(pentapeptide) pyrophosphoryl-undecaprenol N-acetylglucosamine transferase: murG.
  UDP-N-acetyl-3-(1-carboxyvinyl)-D-glucosamine => UDP-N-acetylmuramate. UDP-N-acetylmuramate + NADP+ <=> UDP-N-acetyl-3-(1-carboxyvinyl)-D-glucosamine + NADPH + H+ (R03192, EC 1.3.1.98). Catalysed by UDP-N-acetylmuramate dehydrogenase: I6I12_11450.
  D-Alanine <=> D-Alanyl-D-alanine. ATP + 2 D-Alanine <=> ADP + Orthophosphate + D-Alanyl-D-alanine (R01150, EC 6.3.2.4). Catalysed by D-alanine-D-alanine ligase: I6I12_07385.
  trans,trans-Farnesyl diphosphate => di-trans,poly-cis-Undecaprenyl diphosphate. trans,trans-Farnesyl diphosphate + 8 Isopentenyl diphosphate <=> di-trans,poly-cis-Undecaprenyl diphosphate + 8 Diphosphate (R06447, EC 2.5.1.31). Catalysed by undecaprenyl diphosphate synthase: I6I12_04005.
  di-trans,poly-cis-Undecaprenyl diphosphate => di-trans,poly-cis-Undecaprenyl phosphate. di-trans,poly-cis-Undecaprenyl diphosphate + H2O <=> di-trans,poly-cis-Undecaprenyl phosphate + Orthophosphate (R05627, EC 3.6.1.27). Catalysed by undecaprenyl-diphosphatase: I6I12_06650.

## Other genes on the map
  I6I12_04690: penicillin-binding protein 2 [K03587; EC 3.4.16.4]
  I6I12_00945: penicillin-binding protein 2 [K05364]
  I6I12_10290: D-alanyl-D-alanine carboxypeptidase [K07258; EC 3.4.16.4]
  dacB (I6I12_02465): D-alanyl-D-alanine carboxypeptidase/D-alanyl-D-alanine-endopeptidase [K07259; EC 3.4.16.4, 3.4.21.-]

The pathway described above: Peptidoglycan biosynthesis - Corynebacterium kefirresidentii
KEGG pathway ckf00550
Class: Metabolism > Glycan biosynthesis and metabolism

Peptidoglycan is a macromolecule made of long aminosugar strands cross-linked by short peptides. It forms the cell wall in bacteria surrounding the cytoplasmic membrane. The glycan strands are typically comprised of repeating N-acetylglucosamine (GlcNAc) and N-acetylmuramic acid (MurNAc) disaccharides. Each MurNAc is linked to a peptide of three to five amino acid residues. Disaccharide subunits are first assembled on the cytoplasmic side of the bacterial membrane on a polyisoprenoid anchor (lipid I and II). Polymerization of disaccharide subunits by transglycosylases and cross-linking of glycan strands by transpeptidases occur on the other side of the membrane. Bacterial cell wall biosynthesis inhibitors form a major class of antibiotics.
